Proteasomal Pup-dependent pathway in Pseudarthrobacter enclensis

Class: Protein degradation. Proteins placed by automatic annotation (unreviewed entries).

Other members. Genes: prcA (AS031_06635, A0A0V8ISK0), prcB (AS031_06630, A0A0V8ISK9), pup (AS031_06625, A0A0V8ISL2), pafA (AS031_06640, A0A0V8IT21)
